Pathway: Starch and sucrose metabolism - Azospirillum baldaniorum Sp245
KEGG pathway abs00500
Organism: Azospirillum baldaniorum Sp245 (Prokaryotes > Bacteria > Alphaproteobacteria > Azospirillum)
The steps and any description are KEGG's general ones. This genome's genes are matched to them by orthology.
Class: Metabolism > Carbohydrate metabolism

## Glycogen biosynthesis, glucose-1P => glycogen/starch (module M00854, complete in this genome)
Step 1: D-Glucose 1-phosphate => UDP-glucose. UTP + D-Glucose 1-phosphate <=> Diphosphate + UDP-glucose (R00289, EC 2.7.7.9). Catalysed by UTP--glucose-1-phosphate uridylyltransferase: galU (AZOBR_p440128).
Step 2: UDP-glucose => Amylose. Reaction R00292. No gene is listed for this step.
Step 3: From the substrate of step 1: D-Glucose 1-phosphate => ADP-glucose. ATP + D-Glucose 1-phosphate <=> Diphosphate + ADP-glucose (R00948, EC 2.7.7.27). Catalysed by glucose-1-phosphate adenylyltransferase: glgC (AZOBR_10178).
Step 4: ADP-glucose => Amylose. ADP-glucose + Amylose <=> ADP + Amylose (R02421, EC 2.4.1.21). Catalysed by starch synthase: glgA (AZOBR_10179).
Step 5: Amylose <=> Starch (R02110, EC 2.4.1.18). Catalysed by 1,4-alpha-glucan branching enzyme: glgB (AZOBR_140107).

## Trehalose biosynthesis, D-glucose-1P => trehalose (module M00565, partly present)
Step 1: D-Glucose 1-phosphate => ADP-glucose. Reaction R00948 (glgC), as in step 3 of module M00854.
Step 2: ADP-glucose => Amylose. Reaction R02421 (glgA), as in step 4 of module M00854.
Step 3: Amylose => Starch. Reaction R02110 (glgB), as in step 5 of module M00854.
Step 4: Starch => Maltodextrin. Starch + n H2O <=> (n+1) Maltodextrin (R11261, EC 3.2.1.68). Catalysed by isoamylase: glgX1 (AZOBR_140110), glgX1 (AZOBR_190016), glgX (AZOBR_p1120007).
Step 5: Maltodextrin <=> 1-alpha-D-[(1->4)-alpha-D-Glucosyl](n-1)-alpha-D-glucopyranoside (R01824, EC 5.4.99.15). Catalysed by (1->4)-alpha-D-glucan 1-alpha-D-glucosylmutase: AZOBR_p140016.
Step 6: 1-alpha-D-[(1->4)-alpha-D-Glucosyl](n-1)-alpha-D-glucopyranoside => alpha,alpha-Trehalose. Reaction R11256. No gene is listed for this step.

## Glycogen degradation, glycogen => glucose-6P (module M00855, partly present)
Step 1: Starch => D-Glucose 1-phosphate. Starch + Orthophosphate <=> Amylose + D-Glucose 1-phosphate (R02111, EC 2.4.1.1). Catalysed by glycogen phosphorylase: glgP (AZOBR_190015), glgP (AZOBR_p110080); 4-alpha-glucanotransferase: malQ (AZOBR_140112).
Step 2: D-Glucose 1-phosphate <=> D-Glucose 6-phosphate (R08639, EC 5.4.2.2). Catalysed by phosphoglucomutase: pgm (AZOBR_30019).

## Further reactions
  D-Glucose => D-Glucose 6-phosphate. ATP + D-Glucose <=> ADP + D-Glucose 6-phosphate (R00299, EC 2.7.1.2). Catalysed by glucokinase: glk (AZOBR_70092).
  D-Glucose 6-phosphate <=> D-Fructose 6-phosphate (R00771, EC 5.3.1.9). Catalysed by glucose-6-phosphate isomerase: pgi (AZOBR_70008).
  UDP-glucose + D-Glucose 6-phosphate => alpha,alpha'-Trehalose 6-phosphate. UDP-glucose + alpha-D-Glucose 6-phosphate <=> UDP + alpha,alpha'-Trehalose 6-phosphate (R02737, EC 2.4.1.15). Catalysed by trehalose 6-phosphate synthase: otsA (AZOBR_70093).
  alpha,alpha'-Trehalose 6-phosphate => alpha,alpha-Trehalose. alpha,alpha'-Trehalose 6-phosphate + H2O <=> alpha,alpha-Trehalose + Orthophosphate (R02778, EC 3.1.3.12). Catalysed by trehalose 6-phosphate phosphatase: otsB (AZOBR_160045).
  alpha-Maltose 1-phosphate => Amylose. alpha-Maltose 1-phosphate + Amylose(n) <=> Orthophosphate + Amylose(n+2) (R09994, EC 2.4.99.16). Catalysed by starch synthase (maltosyl-transferring): AZOBR_100146.
  Cellobiose => D-Glucose. Cellobiose + H2O <=> 2 D-Glucose (R00306, EC 3.2.1.21). Catalysed by beta-glucosidase: bglA (AZOBR_p140078), bglA1 (AZOBR_p280124), bglA2 (AZOBR_p280134), bglA3 (AZOBR_p280136).
  Cellulose => Cellodextrin. Cellulose + H2O <=> Cellulose + Cellodextrin (R11307, EC 3.2.1.4). Catalysed by endoglucanase: AZOBR_150049, AZOBR_p470008.
  Cellodextrin => Cellobiose + D-Glucose. Cellodextrin + (n-2) H2O <=> (n-2) D-Glucose + Cellobiose (R02887, EC 3.2.1.21). Catalysed by beta-glucosidase: bglA, bglA1, bglA2, bglA3.
  Cellodextrin <=> Cellobiose (R11308, EC 3.2.1.4). Catalysed by endoglucanase: AZOBR_150049, AZOBR_p470008.
  Starch <=> Dextrin + Maltose (R02112, EC 3.2.1.1). Catalysed by maltose alpha-D-glucosyltransferase / alpha-amylase: treS (AZOBR_140106), AZOBR_40417.
  Maltose => D-Glucose. Maltose + H2O <=> 2 D-Glucose (R00028, EC 3.2.1.20). Catalysed by alpha-glucosidase: putative glycosyl hydrolase (AZOBR_p280055), AZOBR_p310247, AZOBR_p310248.
  Maltose <=> alpha,alpha-Trehalose (R01557, EC 5.4.99.16). Catalysed by maltose alpha-D-glucosyltransferase / alpha-amylase: treS, AZOBR_40417.
  Maltose => D-Glucose + Amylose. Amylose + n D-Glucose <=> n Maltose (R05196, EC 2.4.1.25). Catalysed by 4-alpha-glucanotransferase: malQ.
  Maltodextrin => Maltose. Maltodextrin + H2O <=> Maltose (R11262, EC 3.2.1.1). Catalysed by maltose alpha-D-glucosyltransferase / alpha-amylase: treS, AZOBR_40417.
  Sucrose => D-Glucose + D-Fructose. Sucrose + H2O <=> D-Fructose + D-Glucose (R00801, EC 3.2.1.20). Catalysed by alpha-glucosidase: putative glycosyl hydrolase, AZOBR_p310247, AZOBR_p310248.
  D-Fructose => D-Fructose 6-phosphate. ATP + D-Fructose <=> ADP + D-Fructose 6-phosphate (R00760, EC 2.7.1.4). Catalysed by fructokinase: AZOBR_110070, mak (AZOBR_160049).
  beta-D-Glucoside => D-Glucose. beta-D-Glucoside + H2O <=> D-Glucose + ROH (R03527, EC 3.2.1.21). Catalysed by beta-glucosidase: bglA, bglA1, bglA2, bglA3.

## Modules complete in this genome
  Glycogen biosynthesis, glucose-1P => glycogen/starch (M00854)
